Path2Models BMID000000142265: N-Glycan biosynthesis
Organism: Clostridium cf. saccharolyticum K10
1 reaction and 1 gene.
The model assigns no subsystems; reactions are grouped by the KEGG pathway of their KEGG reaction, so a group may be only a fragment of its pathway. Arrows are two-way because the pipeline did not curate directions.

- H(+) + GDP-alpha-D-mannose + Dolichyl phosphate <-> Dolichyl phosphate D-mannose + GDP(2-) in the intracellular. GDPmannose:dolichyl-phosphate O-beta-D-mannosyltransferase (EC 2.4.1.83), encoded by CLS_35620. KEGG R01009.